Nucleotides and nucleic acids in Paenibacillus pabuli NBRC 13638
Subsystem of EMBL GEMs Paenibacillus pabuli NBRC 13638, a genome-scale metabolic model of Paenibacillus pabuli NBRC 13638. It holds 14 reactions and 10 genes.
The model file names no subsystems; reactions are grouped by the subsystem or pathway that their identifiers have in BiGG, VMH, KEGG or MetaCyc, so a group may be only a fragment of its pathway.

- H2O + 3'-AMP => Adenosine + Phosphate in the cytosol. 3  nucleotidase  3  AMP (EC 3.1.3.6), encoded by WP_062322546.1.
- H2O + 3'-UMP => Phosphate + Uridine in the cytosol. 3  nucleotidase  3  UMP (EC 3.1.3.6), encoded by WP_062322546.1.
- H2O + 3'-cmp => Cytidine + Phosphate in the cytosol. 3  nucleotidase  3  cMP (EC 3.1.3.6), encoded by WP_062322546.1.
- H2O + 3'-GMP => Guanosine + Phosphate in the cytosol. 3  nucleotidase  guanosine 3  phosphate (EC 3.1.3.6), encoded by WP_062322546.1.
- ATP + Deoxycytidine => ADP + DCMP + H+ in the cytosol. Deoxycytidine kinase (EC 2.7.1.145, 2.7.1.213, 2.7.1.74), encoded by WP_062321239.1.
- ATP + Deoxyinosine => ADP + DIMP in the cytosol. Deoxyinosine kinase, encoded by WP_062321241.1.
- GTP + NAD+ => GDP + H+ + NADP+ in the cytosol. NAD kinase  GTP (EC 2.7.1.23), encoded by WP_062324057.1.
- DATP + NAD+ => DADP + H+ + NADP+ in the cytosol. NAD kinase  dATP (EC 2.7.1.23), encoded by WP_062324057.1.
- DGTP + NAD+ => DGDP + H+ + NADP+ in the cytosol. NAD kinase  dGTP (EC 2.7.1.23), encoded by WP_062324057.1.
- DCTP + NAD+ => DCDP + H+ + NADP+ in the cytosol. NAD kinase  dCTP (EC 2.7.1.23), encoded by WP_062324057.1.
- DTTP + NAD+ => DTDP + H+ + NADP+ in the cytosol. NAD kinase  dTTP (EC 2.7.1.23), encoded by WP_062324057.1.
- ATP + N2-Formyl-N1-(5-phospho-D-ribosyl)glycinamide + L-Glutamine + H2O => ADP + 2-(Formamido)-N1-(5-phospho-D-ribosyl)acetamidine + L-Glutamate + 2 H+ + Phosphate in the cytosol. Phosphoribosylformylglycinamidine synthase (EC 6.3.5.3), encoded by WP_017690695.1 and WP_062329967.1 and WP_062329968.1.
- ATP + 2-(Formamido)-N1-(5-phospho-D-ribosyl)acetamidine => ADP + 5-amino-1-(5-phospho-D-ribosyl)imidazole + H+ + Phosphate in the cytosol. Phosphoribosylaminoimidazole synthetase (EC 6.3.3.1), encoded by WP_062326997.1.
- 2 H2O + O2 + Urate => Allantoin + CO2 + Hydrogen peroxide in the cytosol. Uricase (EC 1.7.3.3), encoded by WP_062319605.1 or WP_062319924.1.

Genes: WP_062322546.1, WP_062321239.1, WP_062321241.1, WP_062324057.1, WP_062326997.1, WP_017690695.1, WP_062329967.1, WP_062329968.1, WP_062319605.1, WP_062319924.1